Organism: Georgenia satyanarayanai. Proteins placed by automatic annotation (unreviewed entries).

Other members. Genes: SAMN05216184_101727 (A0A2Y8ZYC8), SAMN05216184_105114 (A0A2Y9AHL9)

Pathway: phospholipid metabolism (lipid metabolism) in Georgenia satyanarayanai.
